EMBL GEMs Saccharopolyspora flava DSM 44771: Phosphate and sulfur
Organism: Saccharopolyspora flava DSM 44771
7 reactions and 1 gene.
The model file names no subsystems; reactions are grouped by the subsystem or pathway that their identifiers have in BiGG, VMH, KEGG or MetaCyc, so a group may be only a fragment of its pathway.

1. FMN dependent monooxygenase  ethanesulfonate
   O2 + Ethanesulfonate + Flavin mononucleotide reduced => Acetaldehyde + FMN + H+ + H2O + Sulfite  (cytosol)
   Genes: WP_093417013.1

2. FmnRD dependent monooxygenase  methanesulfonate
   Methanesulfonate + O2 + Flavin mononucleotide reduced => Formaldehyde + FMN + H+ + H2O + Sulfite  (cytosol)
   Genes: WP_093417013.1

3. FMN dependent monooxygenase  butanesulfonate
   O2 + Butanesulfonate + Flavin mononucleotide reduced => Butanal + FMN + H+ + H2O + Sulfite  (cytosol)
   Genes: WP_093417013.1

4. FMN dependent monooxygenase  hexanesulfonate
   O2 + Flavin mononucleotide reduced + Hexanesulfonate => FMN + H+ + H2O + Sulfite + Hexanal  (cytosol)
   Genes: WP_093417013.1

5. FMN dependent monooxygenase  taurine
   O2 + Taurine + Flavin mononucleotide reduced => FMN + H+ + H2O + Sulfite + Aminoacetaldehyde  (cytosol)
   Genes: WP_093417013.1

6. FMN dependent monooxygenase  sulfoacetate
   O2 + Flavin mononucleotide reduced + Sulfoacetate => FMN + Glyoxylate + H+ + H2O + Sulfite  (cytosol)
   Genes: WP_093417013.1

7. FMN dependent monooxygenase  isethionate
   O2 + Flavin mononucleotide reduced + Isethionate => FMN + Glycolaldehyde + H+ + H2O + Sulfite  (cytosol)
   Genes: WP_093417013.1